One subsystem of EMBL GEMs Paenibacillus terrigena DSM 21567, a genome-scale metabolic model of Paenibacillus terrigena DSM 21567: 33 reactions and 40 genes.
The model file names no subsystems; reactions are grouped by the subsystem or pathway that their identifiers have in BiGG, VMH, KEGG or MetaCyc, so a group may be only a fragment of its pathway.

- N2-Acetyl-L-ornithine + H2O -> Acetate + Ornithine in the cytosol. Acetylornithine deacetylase (EC 3.5.1.16), no gene assigned.
- Carbamoyl phosphate + Ornithine <-> L-Citrulline + H+ + Phosphate in the cytosol. Ornithine carbamoyltransferase (EC 2.1.3.3), encoded by WP_018754776.1.
- L-Aspartate + ATP + L-Citrulline -> AMP + N(omega)-(L-Arginino)succinate + H+ + Diphosphate in the cytosol. Argininosuccinate synthase (EC 6.3.4.5), encoded by WP_018754777.1.
- N(omega)-(L-Arginino)succinate <-> L-Arginine + Fumarate in the cytosol. Argininosuccinate lyase (EC 4.3.2.1), encoded by WP_018754778.1.
- L-Arginine + H+ -> Agmatine + CO2 in the cytosol. Arginine decarboxylase (EC 4.1.1.19), encoded by WP_018756606.1 or WP_018759507.1.
- Agmatine + H2O -> Putrescine + Urea in the cytosol. Agmatinase (EC 3.5.3.11), encoded by WP_018759357.1.
- 2-Oxoglutarate + Putrescine -> 4-Aminobutanal + L-Glutamate in the cytosol. Putrescine Transaminase (EC 2.6.1.82), no gene assigned.
- 4-Aminobutanal + H2O + Nicotinamide adenine dinucleotide -> 4-Aminobutanoate + 2 H+ + Nicotinamide adenine dinucleotide - reduced in the cytosol. Aminobutyraldehyde dehydrogenase (EC 1.2.1.3), encoded by WP_018754647.1 or WP_018756874.1 or WP_018757205.1.
- 4-Aminobutanoate + 2-Oxoglutarate -> L-Glutamate + Succinic semialdehyde in the cytosol. 4-aminobutyrate transaminase (EC 2.6.1.19), encoded by WP_018756882.1 or WP_018757796.1.
- Acetyl-CoA + L-Glutamate -> N-Acetyl-L-glutamate + Coenzyme A + H+ in the cytosol. N-acetylglutamate synthase (EC 2.3.1.1), encoded by WP_018754773.1 or WP_018756766.1.
- N-Acetyl-L-glutamate + ATP -> N-Acetyl-L-glutamyl 5-phosphate + ADP in the cytosol. Acetylglutamate kinase (EC 2.7.2.8), encoded by WP_026263695.1.
- N-Acetyl-L-glutamate 5-semialdehyde + Nicotinamide adenine dinucleotide phosphate + Phosphate <-> N-Acetyl-L-glutamyl 5-phosphate + H+ + Nicotinamide adenine dinucleotide phosphate - reduced in the cytosol. N-acetyl-g-glutamyl-phosphate reductase (EC 1.2.1.38), encoded by WP_018754772.1.
- N2-Acetyl-L-ornithine + 2-Oxoglutarate <-> N-Acetyl-L-glutamate 5-semialdehyde + L-Glutamate in the cytosol. Acetylornithine transaminase (EC 2.6.1.11), encoded by WP_018754775.1 or WP_018759553.1.
- ATP + L-Glutamate -> ADP + L-Glutamate 5-phosphate in the cytosol. Glutamate 5-kinase (EC 2.7.2.11), encoded by WP_018755383.1.
- L-Glutamate 5-phosphate + H+ + Nicotinamide adenine dinucleotide phosphate - reduced -> L-Glutamate 5-semialdehyde + Nicotinamide adenine dinucleotide phosphate + Phosphate in the cytosol. Glutamate-5-semialdehyde dehydrogenase (EC 1.2.1.41), encoded by WP_018755382.1.
- L-Glutamate 5-semialdehyde -> 1-Pyrroline-5-carboxylate + H+ + H2O in the cytosol. L-glutamate 5-semialdehyde dehydratase (spontaneous), spontaneous (no gene).
- 1-Pyrroline-5-carboxylate + 2 H2O + Nicotinamide adenine dinucleotide -> L-Glutamate + H+ + Nicotinamide adenine dinucleotide - reduced in the cytosol. 1-pyrroline-5-carboxylate dehydrogenase (EC 1.5.1.12), encoded by WP_018758799.1.
- L-Glutamate + 2-keto-4-methylthiobutyrate -> 2-Oxoglutarate + L-Methionine in the cytosol. 2-keto-4-methylthiobutyrate transamination (EC 2.6.1.5, 2.6.1.57), encoded by WP_018755784.1.
- 2-Oxoglutarate + Ornithine -> L-Glutamate + L-Glutamate 5-semialdehyde in the cytosol. Ornithine transaminase (EC 2.6.1.13), encoded by WP_018754847.1.
- 1-Pyrroline-5-carboxylate + 2 H+ + Nicotinamide adenine dinucleotide phosphate - reduced -> Nicotinamide adenine dinucleotide phosphate + L-Proline in the cytosol. Pyrroline-5-carboxylate reductase (EC 1.5.1.2), encoded by WP_018755381.1 or WP_018756780.1.
- 1-Pyrroline-5-carboxylate + 2 H+ + Nicotinamide adenine dinucleotide - reduced -> Nicotinamide adenine dinucleotide + L-Proline in the cytosol. Pyrroline-5-carboxylate reductase(nadh) (EC 1.5.99.8), encoded by WP_018756780.1.
- H2O + Nicotinamide adenine dinucleotide + Succinic semialdehyde -> 2 H+ + Nicotinamide adenine dinucleotide - reduced + Succinate in the cytosol. Succinate-semialdehyde dehydrogenase (NAD) (EC 1.2.1.24), encoded by WP_018754647.1 or WP_018756402.1 or WP_026263911.1.
- H2O + Nicotinamide adenine dinucleotide phosphate + Succinic semialdehyde -> 2 H+ + Nicotinamide adenine dinucleotide phosphate - reduced + Succinate in the cytosol. Succinate-semialdehyde dehydrogenase (NADP) (EC 1.2.1.79), encoded by WP_018754647.1 or WP_026263911.1.
- S-Adenosylmethioninamine + Putrescine -> 5-Methylthioadenosine + H+ + Spermidine in the cytosol. Spermidine synthase (EC 2.5.1.16), encoded by WP_018759356.1.
- 5-Methylthioadenosine + H2O -> 5-Methylthio-D-ribose + Adenine in the cytosol. Methylthioadenosine nucleosidase (EC 3.2.2.9), encoded by WP_018756586.1 or WP_018758997.1.
- 5-Methylthio-D-ribose + ATP -> ADP + H+ + 5-Methylthio-5-deoxy-D-ribose 1-phosphate in the cytosol. 5-methylthioribose kinase (EC 2.7.1.100), encoded by WP_018756125.1.
- 5-Methylthio-5-deoxy-D-ribose 1-phosphate <-> 5-Methylthio-5-deoxy-D-ribulose 1-phosphate in the cytosol. 5-methylthioribose-1-phosphate isomerase (EC 5.3.1.23), encoded by WP_018756126.1.
- 5-Methylthio-5-deoxy-D-ribulose 1-phosphate -> H2O + 2,3-diketo-5-methylthio-1-phosphopentane in the cytosol. 5-Methylthio-5-deoxy-D-ribulose 1-phosphate dehydratase (EC 4.2.1.109), encoded by WP_018755378.1.
- Ornithine -> Ammonium + L-Proline in the cytosol. Ornithine cyclodeaminase (EC 4.3.1.12), encoded by WP_018754477.1.
- H+ + Ornithine -> CO2 + Putrescine in the cytosol. Ornithine Decarboxylase (EC 4.1.1.17), encoded by WP_018759507.1.
- S-Adenosyl-L-methionine + H+ -> S-Adenosylmethioninamine + CO2 in the cytosol. Adenosylmethionine decarboxylase (EC 4.1.1.50), encoded by WP_018757007.1.
- H2O + L-Prolinylglycine -> Glycine + L-Proline in the cytosol. Aminopeptidase (pro-gly), encoded by WP_018755232.1 or WP_018756248.1 or WP_018757147.1 or WP_018759859.1.
- 2 ATP + L-Glutamine + H2O + Bicarbonate -> 2 ADP + Carbamoyl phosphate + L-Glutamate + 2 H+ + Phosphate in the cytosol. Carbamoyl-phosphate synthase (glutamine-hydrolysing) (EC 6.3.5.5), encoded by WP_018756652.1 and WP_018756653.1.

Genes: WP_018756882.1, WP_018757796.1, WP_018754647.1, WP_018756874.1, WP_018757205.1, WP_026263695.1, WP_018754773.1, WP_018756766.1, WP_018754775.1, WP_018759553.1, WP_018757007.1, WP_018759357.1, WP_018754772.1, WP_018755232.1, WP_018756248.1, WP_018757147.1, WP_018759859.1, WP_018756606.1, WP_018759507.1, WP_018754778.1, WP_018754777.1, WP_018756652.1, WP_018756653.1, WP_018755382.1, WP_018755383.1, WP_018755378.1, WP_018756586.1, WP_018758997.1, WP_018756126.1, WP_018756125.1, WP_018754776.1, WP_018754477.1, WP_018754847.1, WP_018758799.1, WP_018755381.1, WP_018756780.1, WP_018759356.1, WP_018756402.1, WP_026263911.1, WP_018755784.1

Subsystem: Arginine and proline metabolism